Organism: Chlorocebus sabaeus
Source: Rat Genome Database Pathway Ontology annotations
Evidence codes: ISO sequence orthology

Genes annotated directly: ISO from SMPDB (9):
- CYP21A2 (cytochrome P450 family 21 subfamily A member 2)
- AKR1D1 (aldo-keto reductase family 1 member D1)
- CYP11B1 (cytochrome P450 family 11 subfamily B member 1)
- HSD11B2 (hydroxysteroid 11-beta dehydrogenase 2)
- CYP17A1 (cytochrome P450 family 17 subfamily A member 1)
- AKR1C4 (aldo-keto reductase family 1 member C4)
- CYP11A1 (cytochrome P450 family 11 subfamily A member 1)
- CYP11B2 (cytochrome P450 family 11 subfamily B member 2)
- HSD11B1 (hydroxysteroid 11-beta dehydrogenase 1)

Pathway: 21-alpha-hydroxylase deficiency pathway
A form of congenital hyperplasia resulting from defects in the CYP21A2 gene.
Identifier: PW:0002167
Parent terms: is a congenital adrenal hyperplasia pathway
